Glycine, serine, alanine, and threonine metabolism in Collinsella aerofaciens ERR2230147
Subsystem of AGORA2 Collinsella aerofaciens ERR2230147, a genome-scale metabolic model of Collinsella aerofaciens ERR2230147, version 2.01. It holds 10 reactions and 10 genes.

- L-aspartate + ATP => 4-Phospho-L-aspartate + ADP in the cytosol. aspartate kinase, irreversible, encoded by ERR2230147.contigs.RAST.CDS.1145.
- L-Aspartate 4-semialdehyde + NADP+ + phosphate <=> 4-Phospho-L-aspartate + H+ + NADPH in the cytosol. aspartate-semialdehyde dehydrogenase (EC 1.2.1.11), encoded by ERR2230147.contigs.RAST.CDS.1144.
- L-homoserine + NAD+ <=> L-Aspartate 4-semialdehyde + H+ + NADH in the cytosol. homoserine dehydrogenase (NADH) (EC 1.1.1.3), encoded by ERR2230147.contigs.RAST.CDS.815.
- L-homoserine + NADP+ <=> L-Aspartate 4-semialdehyde + H+ + NADPH in the cytosol. homoserine dehydrogenase (NADPH) (EC 1.1.1.3), encoded by ERR2230147.contigs.RAST.CDS.815.
- ATP + L-homoserine => ADP + H+ + O-phosphonato-L-homoserine(2-) in the cytosol. homoserine kinase (EC 2.7.1.39), encoded by ERR2230147.contigs.RAST.CDS.1147.
- H2O + O-phosphonato-L-homoserine(2-) => phosphate + L-threonine in the cytosol. Threonine Synthase (EC 4.2.3.1), encoded by ERR2230147.contigs.RAST.CDS.1146.
- L-threonine <=> Acetaldehyde + Glycine in the cytosol. Threonine Aldolase (EC 4.1.2.5), encoded by ERR2230147.contigs.RAST.CDS.243.
- 3-Phospho-D-glycerate + NAD+ <=> 3-phosphonatooxypyruvate(3-) + H+ + NADH in the cytosol. 3-Phospho-D-glycerateNAD+ 2-oxidoreductase (EC 1.1.1.95), encoded by ERR2230147.contigs.RAST.CDS.1130 or ERR2230147.contigs.RAST.CDS.136.
- 3-phosphonatooxypyruvate(3-) + L-glutamate => 2-Oxoglutarate + O-Phospho-L-serine in the cytosol. Phosphoserine Transaminase (EC 2.6.1.52), encoded by ERR2230147.contigs.RAST.CDS.135.
- H2O + O-Phospho-L-serine => phosphate + L-serine in the cytosol. Phosphoserine Phosphatase (L-Serine) (EC 3.1.3.3), encoded by ERR2230147.contigs.RAST.CDS.1429.